N-acetylneuraminate degradation in Sus scrofa

Class: Amino-sugar metabolism. Proteins placed by automatic annotation (unreviewed entries).

Sub-pathway: D-fructose 6-phosphate from N-acetylneuraminate
Step 4 of 5: N-acetylglucosamine-6-phosphate deacetylase (EC 3.5.1.25). Genes: AMDHD2 (A0A286ZZ76)
  N-acetyl-D-glucosamine 6-phosphate + H2O = D-glucosamine 6-phosphate + acetate [RHEA:22936]

Not placed at a step:
Member: N-acylglucosamine 2-epimerase (EC 5.1.3.8). Genes: RENBP (F1RZU4)
  an N-acyl-D-glucosamine = an N-acyl-D-mannosamine [RHEA:19033]
